Organism: Oryza alta
Source: MapMan bin assignment (PLAZA 5.0)

Genes assigned to this bin (13):
GWHGAZTO005272, GWHGAZTO005273, GWHGAZTO024245, GWHGAZTO029480, GWHGAZTO034932, GWHGAZTO048815, GWHGAZTO051568, GWHGAZTO057618, GWHGAZTO074396, GWHGAZTO079180, GWHGAZTO083843, GWHGAZTO095418, GWHGAZTO097995

MapMan bin: Nutrient uptake > metal homeostasis > copper > uptake transport > copper transporter (COPT)
Identifier: 25.4.3.2.1
Parent bin: Nutrient uptake > metal homeostasis > copper > uptake transport
